Phosphatidylglycerol biosynthesis in Succinatimonas hippei YIT 12066

Class: Phospholipid metabolism. Proteins placed by automatic annotation (unreviewed entries).

Sub-pathway: phosphatidylglycerol from CDP-diacylglycerol
Step 2 of 2: phosphatidylglycerophosphatase (EC 3.1.3.27). Genes: pgpA (HMPREF9444_00842, E8LJG3)
  a 1,2-diacyl-sn-glycero-3-phospho-(1'-sn-glycero-3'-phosphate) + H2O = a 1,2-diacyl-sn-glycero-3-phospho-(1'-sn-glycerol) + phosphate [RHEA:33751]
